A KEGG organism pathway
Organism: Malassezia restricta (Eukaryotes > Fungi > Basidiomycetes > Malasseziomycetes)
Projected from a reference pathway through KEGG orthologs, so not all of it need apply to this organism.

## Interactions and regulation (reference wiring, genes placed by orthology)
- MRET_3209 [VPS45] binds MRET_2835 [RBSN].
- MRET_3455 [CHMP5] binds MRET_0981 [VPS4].
- MRET_0981 [VPS4] binds MRET_0160 [VTA1].
- MRET_4295 [CHMP7] binds MRET_3731 [CHMP4A_B].
- MRET_3731 [CHMP4A_B] binds MRET_1134 [PDCD6IP].
- MRET_3897 [CHMP1] binds the complex of MRET_0981 [VPS4] + MRET_0160 [VTA1] and MRET_4209 [CHMP2A].
- MRET_3370 [HGS] binds MRET_0954 [STAM].

## Genes
- MRET_1578: ADP-ribosylation factor 6 [K07941]
- MRET_1181: 1-phosphatidylinositol-4-phosphate 5-kinase [K00889; EC 2.7.1.68]
- MRET_0982: phospholipase D1/2 [K01115; EC 3.1.4.4]
- MRET_2266: clathrin heavy chain [K04646]
- MRET_3574: AP-2 complex subunit alpha [K11824]
- MRET_4040: AP-2 complex subunit mu-1 [K11826]
- MRET_3248: AP-2 complex subunit sigma-1 [K11827]
- MRET_0419: amphiphysin [K12562]
- MRET_3018: epsin [K12471]
- MRET_3834: epsin [K12471]
- MRET_1638: scaffold protein involved in the formation of early endocytic sites [K12472]
- MRET_1307: E3 ubiquitin-protein ligase NEDD4 [K10591; EC 2.3.2.26]
- MRET_1233: Wiskott-Aldrich syndrome protein [K23612]
- MRET_3147: actin-related protein 2 [K17260]
- MRET_4124: actin-related protein 3 [K18584]
- MRET_1794: actin related protein 2/3 complex, subunit 1A/1B [K05757]
- MRET_2095: actin related protein 2/3 complex, subunit 2 [K05758]
- MRET_4064: actin related protein 2/3 complex, subunit 3 [K05756]
- MRET_0674: actin related protein 2/3 complex, subunit 4 [K05755]
- MRET_3444: actin related protein 2/3 complex, subunit 5 [K05754]
- MRET_1264: heat shock 70kDa protein 1/2/6/8 [K03283]
- MRET_2478: heat shock 70kDa protein 1/2/6/8 [K03283]
- MRET_1819: capping protein (actin filament) muscle Z-line, alpha [K10364]
- MRET_3903: capping protein (actin filament) muscle Z-line, beta [K10365]
- MRET_3393: vacuolar protein sorting-associated protein 29 [K18467]
- MRET_0702: vacuolar protein sorting-associated protein 26 [K18466]
- MRET_0630: vacuolar protein sorting-associated protein 35 [K18468]
- MRET_1112: sorting nexin-3/12 [K17918]
- MRET_0638: ubiquitin carboxyl-terminal hydrolase 8 [K11839; EC 3.4.19.12]
- MRET_1197: Ras-related protein Rab-7A [K07897; EC 3.6.5.2]
- MRET_3370: ubiquitin binding protein [K12182]
- MRET_0954: signal transducing adaptor molecule [K04705]
- MRET_2780: ESCRT-I complex subunit TSG101 [K12183]
- MRET_1941: ESCRT-I complex subunit VPS28 [K12184]
- MRET_0049: ESCRT-II complex subunit VPS22 [K12188]
- MRET_0386: ESCRT-II complex subunit VPS36 [K12190]
- MRET_2254: ESCRT-II complex subunit VPS25 [K12189]
- MRET_3633: charged multivesicular body protein 6 [K12195]
- MRET_3731: charged multivesicular body protein 4 [K12194]
- MRET_0998: charged multivesicular body protein 3 [K12193]
- MRET_4209: charged multivesicular body protein 2A [K12191]
- MRET_4295: charged multivesicular body protein 7 [K15053]
- MRET_0981: vacuolar protein-sorting-associated protein 4 [K12196]
- MRET_0160: vacuolar protein sorting-associated protein VTA1 [K12199]
- MRET_3897: charged multivesicular body protein 1 [K12197]
- MRET_3455: charged multivesicular body protein 5 [K12198]
- MRET_1134: programmed cell death 6-interacting protein [K12200]
- MRET_1678: sorting nexin-1/2 [K17917]
- MRET_1720: Ras, member A [K04513]
- MRET_3153: Ras-related protein Rab-5C [K07888]
- MRET_2835: rabenosyn-5 [K12481]
- MRET_3209: vacuolar protein sorting-associated protein 45 [K12479]
- MRET_2265: sorting nexin-4 [K17919]
- MRET_1185: Ras-related protein Rab-8A [K07901]
- MRET_0977: Ras-related protein Rab-11A [K07905]
- MRET_2220: kinesin family member 5 [K10396; EC 5.6.1.3]
- MRET_4344: cell division control protein 42 [K04393]
- MRET_0810: ADP-ribosylation factor [K12486]
- MRET_2983: ADP-ribosylation factor GTPase-activating protein 2/3 [K12493]
- MRET_3639: brefeldin A-inhibited guanine nucleotide-exchange protein [K18442]
- MRET_0233: golgi-specific brefeldin A-resistance guanine nucleotide exchange factor 1 [K18443]
- MRET_1834: ADP-ribosylation factor 1 [K07937]

The pathway described above: Endocytosis - Malassezia restricta
KEGG pathway mrt04144
Class: Cellular Processes > Transport and catabolism
